# Predicted complex C2CD5-CABLES1-CABLES2-FIBP and others
Organism: Homo sapiens
Complex Portal accession: CPX-12991

Components:
FIBP (Acidic fibroblast growth factor intracellular-binding protein, UniProt O43427)
TMEM94 (Transmembrane protein 94, UniProt Q12767)
C2CD5 (C2 domain-containing protein 5, UniProt Q86YS7)
CABLES1 (CDK5 and ABL1 enzyme substrate 1, UniProt Q8TDN4)
CABLES2 (CDK5 and ABL1 enzyme substrate 2, UniProt Q9BTV7)

hu.MAP: huMAP3_00019.1
Evidence: machine learning method evidence used in automatic assertion (ECO:0008004)